L-isoleucine biosynthesis in Parendozoicomonas haliclonae

Class: Amino-acid biosynthesis. Proteins placed by automatic annotation (unreviewed entries).

Sub-pathway: 2-oxobutanoate from L-threonine
Step 1 of 1: threonine ammonia-lyase (EC 4.3.1.19). Genes: ilvA (EHSB41UT_00961, A0A1X7AGK2)
  L-threonine = 2-oxobutanoate + NH4(+) [RHEA:22108]

Sub-pathway: L-isoleucine from 2-oxobutanoate
Step 1 of 4: acetolactate synthase (EC 2.2.1.6). Genes: ilvH (EHSB41UT_01800, A0A1X7AIB4), ilvI (EHSB41UT_01801, A0A1X7AIY2), ilvG (EHSB41UT_03461, A0A1X7ANM0)
  2 pyruvate + H(+) = (2S)-2-acetolactate + CO2 [RHEA:25249]
Step 2 of 4: ketol-acid reductoisomerase (NADP(+)) (EC 1.1.1.86); ketol-acid reductoisomerase [NAD(P)(+)] (EC 1.1.1.383). Genes: ilvC (EHSB41UT_01796, A0A1X7AKU7)
  (2R)-2,3-dihydroxy-3-methylbutanoate + NADP(+) = (2S)-2-acetolactate + NADPH + H(+) [RHEA:22068]
  (2R,3R)-2,3-dihydroxy-3-methylpentanoate + NADP(+) = (S)-2-ethyl-2-hydroxy-3-oxobutanoate + NADPH + H(+) [RHEA:13493]
Step 3 of 4: dihydroxy-acid dehydratase (EC 4.2.1.9). Genes: ilvD (EHSB41UT_01158, A0A1X7AH32)
  (2R,3R)-2,3-dihydroxy-3-methylpentanoate = (S)-3-methyl-2-oxopentanoate + H2O [RHEA:27694]
  (2R)-2,3-dihydroxy-3-methylbutanoate = 3-methyl-2-oxobutanoate + H2O [RHEA:24809]
Step 4 of 4: branched-chain-amino-acid transaminase (EC 2.6.1.42). Genes: ilvE (EHSB41UT_01986, A0A1X7AJD1)
  L-valine + 2-oxoglutarate = 3-methyl-2-oxobutanoate + L-glutamate [RHEA:24813]
  L-leucine + 2-oxoglutarate = 4-methyl-2-oxopentanoate + L-glutamate [RHEA:18321]
  L-isoleucine + 2-oxoglutarate = (S)-3-methyl-2-oxopentanoate + L-glutamate [RHEA:24801]
